Mismatch repair - Mercurialis annua (annual mercury)
KEGG pathway mean03430
Organism: Mercurialis annua (annual mercury) (Eukaryotes > Plants > Eudicots > Spurge family)
Projected from a reference pathway through KEGG orthologs, so not all of it need apply to this organism.
Only part of this genome's gene assignments is listed here.
Class: Genetic Information Processing > Replication and repair

[Genes]
126655416: DNA polymerase delta catalytic subunit isoform X1 [K02327; EC 2.7.7.7]
126676242: DNA polymerase delta subunit 2 [K02328]
126685761: single-strand DNA-binding protein [K03111]
126670449: DNA polymerase delta subunit 3 [K03504]
126672047: DNA polymerase delta subunit 4 [K03505]
126653530: proliferating cell nuclear antigen [K04802]
126685576: DNA mismatch repair protein MutS2 [K07456]
126669021: replication protein A 70 kDa DNA-binding subunit A [K07466]
126675104: replication protein A 70 kDa DNA-binding subunit B [K07466]
126681662: replication protein A 70 kDa DNA-binding subunit B-like [K07466]
126682359: replication protein A 70 kDa DNA-binding subunit E [K07466]
126664619: DNA mismatch repair protein MLH1 [K08734]
126687262: DNA mismatch repair protein MSH2 [K08735]
126672134: DNA mismatch repair protein MSH3 [K08736]
126668865: DNA mismatch repair protein MSH7 isoform X1 [K08737]
126687134: DNA mismatch repair protein MSH6 [K08737]
126677741: DNA mismatch repair protein MLH3 [K08739]
126676633: replication factor A3 [K10740]
126654884: DNA ligase 1 [K10747; EC 6.5.1.1, 6.5.1.6, 6.5.1.7]
126673094: replication factor C subunit 1 [K10754]
126688375: DNA mismatch repair protein PMS2 [K10858]
